One subsystem of AGORA2 Christensenella minuta DSM 22607, a genome-scale metabolic model of Christensenella minuta DSM 22607, version 2.01: 11 reactions and 8 genes.

1. Amylomaltase (maltotriose), EC 2.4.1.25
   Maltose + maltotriose => D-glucose + Maltotetraose  (cytosol)
   Genes: BBD37_RS01290

2. beta-glucosidase (methyl-alpha-D-glucoside), EC 3.2.1.21
   H2O + alpha-Methyl-D-glucoside <=> D-glucose + methanol  (cytosol)
   Genes: BBD37_RS09105 or BBD37_RS04900 or BBD37_RS04920

3. beta-glucosidase, EC 3.2.1.21
   H2O + beta-Methylglucoside <=> D-glucose + methanol  (cytosol)
   Genes: BBD37_RS04920 or BBD37_RS04900 or BBD37_RS09105

4. Amylomaltase (maltotetraose), EC 2.4.1.25
   Maltose + Maltotetraose => D-glucose + maltopentaose  (cytosol)
   Genes: BBD37_RS01290

5. Amylomaltase (maltopentaose), EC 2.4.1.25
   Maltose + maltopentaose => D-glucose + Maltohexaose  (cytosol)
   Genes: BBD37_RS01290

6. Amylomaltase (maltohexaose), EC 2.4.1.25
   Maltose + Maltohexaose => D-glucose + maltoheptaose  (cytosol)
   Genes: BBD37_RS01290

7. 1,4-beta-D-Glucan glucohydrolase, EC 3.2.1.21
   cellobiose + H2O => 2 D-glucose  (cytosol)
   Genes: BBD37_RS09105 or BBD37_RS04900 or BBD37_RS04920

8. glycogen synthase (ADPGlc), EC 2.4.1.21
   ADP alpha-D-glucoside(2-) => ADP + Glycogen + H+  (cytosol)
   Genes: BBD37_RS01315

9. glycogen phosphorylase
   Glycogen + phosphate => D-Glucose 1-phosphate  (cytosol)
   Genes: BBD37_RS01325

10. Glucose-1-phosphate cytidylyltransferase (EC 2.7.7.33)
   CTP + D-Glucose 1-phosphate + H+ <=> CDPglucose + Diphosphate  (cytosol)
   Genes: BBD37_RS08325

11. maltose O-acetyltransferase, EC 2.3.1.79
   Acetyl-CoA + Maltose <=> Acetyl-maltose + CoA  (cytosol)
   Genes: BBD37_RS08585

Genes: BBD37_RS01290, BBD37_RS09105, BBD37_RS04900, BBD37_RS04920, BBD37_RS08325, BBD37_RS01325, BBD37_RS01315, BBD37_RS08585

Subsystem: Starch and sucrose metabolism